Organism: Chlamydomonas reinhardtii
Source: MapMan bin assignment (MapMan 3, JGI v5.5)

Genes assigned to this bin (1):
- CHLRE_04g211800v5 (ribosomal protein L23)

MapMan bin: protein > synthesis > ribosomal protein > eukaryotic > 60S subunit > L23
Identifier: 29.2.1.2.2.23
Parent bin: protein > synthesis > ribosomal protein > eukaryotic > 60S subunit
